Selenocompound metabolism - Tsukamurella tyrosinosolvens
KEGG pathway tsm00450
Organism: Tsukamurella tyrosinosolvens (Prokaryotes > Bacteria > Actinomycetota > Tsukamurella)
The steps and any description are KEGG's general ones. This genome's genes are matched to them by orthology.
Class: Metabolism > Metabolism of other amino acids

Reactions
  L-Selenocysteine => L-Alanine + Hydrogen selenide. L-Selenocysteine + Reduced acceptor <=> Hydrogen selenide + L-Alanine + Acceptor (R03599, EC 4.4.1.16). Catalysed by cysteine desulfurase / selenocysteine lyase: ASU32_13855.
  Hydrogen selenide => Selenophosphoric acid. ATP + Hydrogen selenide + H2O <=> AMP + Selenophosphoric acid + Orthophosphate (R03595, EC 2.7.9.3). Catalysed by selenide, water dikinase: ASU32_06270.
  L-Seryl-tRNA(Sec) + Selenophosphoric acid => L-Selenocysteinyl-tRNA(Sec). L-Seryl-tRNA(Sec) + Selenophosphoric acid <=> L-Selenocysteinyl-tRNA(Sec) + Orthophosphate (R08219, EC 2.9.1.1). Catalysed by L-seryl-tRNA(Ser) seleniumtransferase: ASU32_06280.
  Selenate => Adenylyl selenate. ATP + Selenate <=> Diphosphate + Adenylyl selenate (R04929, EC 2.7.7.4). Catalysed by bifunctional enzyme CysN/CysC: ASU32_04770, ASU32_20495; sulfate adenylyltransferase subunit 1: ASU32_15490; sulfate adenylyltransferase subunit 2: ASU32_04775, ASU32_15485, ASU32_20500.
  L-Selenocysteine => L-Selenocystathionine. O-Phosphorylhomoserine + L-Selenocysteine <=> L-Selenocystathionine + Orthophosphate (R04944, EC 2.5.1.48). Catalysed by cystathionine gamma-synthase: ASU32_05750.
  Selenohomocysteine => L-Selenomethionine. Selenohomocysteine + 5-Methyltetrahydropteroyltri-L-glutamate <=> L-Selenomethionine + Tetrahydropteroyltri-L-glutamate (R09365, EC 2.1.1.13). Catalysed by 5-methyltetrahydrofolate--homocysteine methyltransferase: ASU32_11695.
  L-Selenomethionine => Selenomethionyl-tRNA(Met). ATP + L-Selenomethionine + tRNA(Met) <=> AMP + Diphosphate + Selenomethionyl-tRNA(Met) (R04773, EC 6.1.1.10). Catalysed by methionyl-tRNA synthetase: ASU32_05320.
  L-Selenocysteine => L-Selenocystathionine. O-Succinyl-L-homoserine + L-Selenocysteine <=> L-Selenocystathionine + Succinate (R04946, EC 2.5.1.48). Catalysed by cystathionine gamma-synthase: ASU32_05750.
  Selenite => Hydrogen selenide. Hydrogen selenide + 3 NADP+ + 3 H2O <=> Selenite + 3 NADPH + 5 H+ (R03596, EC 1.8.1.9). Catalysed by thioredoxin reductase (NADPH): ASU32_02215, ASU32_13775, ASU32_24010.
  Methylselenic acid => Methaneselenol. 2 NADPH + 2 H+ + Methylselenic acid <=> 2 NADP+ + 2 H2O + Methaneselenol (R09372, EC 1.8.1.9). Catalysed by thioredoxin reductase (NADPH): ASU32_02215, ASU32_13775, ASU32_24010.

Compounds on the reference map, across all species
Protein; L-Alanine; Hydrogen selenide; Dimethyl selenide; Selenophosphoric acid; L-Selenomethionine; Selenomethionyl-tRNA(Met); Selenite; Adenylyl selenate; L-Selenocysteine; Se-Methyl-L-selenocysteine; Se-Methylselenomethionine; gamma-Glutamyl-Se-methylselenocysteine; Selenate; Selenohomocysteine; L-Selenocystathionine; Methaneselenol; L-Seryl-tRNA(Sec); L-Selenocysteinyl-tRNA(Sec); O-Phosphoseryl-tRNA(Sec); Selenodiglutathione; Glutathioselenol; Trimethylselenonium; 1-Methylseleno-N-acetyl-D-galactosamine; Methylselenic acid; Methylselenopyruvate; Methylselenocysteine Se-oxide
